1,6-anhydro-N-acetylmuramate degradation in Hyphomonas adhaerens MHS-3

Class: Amino-sugar metabolism. Proteins placed by automatic annotation (unreviewed entries).

Member: anhydro-N-acetylmuramic acid kinase (EC 2.7.1.170). Genes: anmK (HAD_11695, A0A069E898)
  1,6-anhydro-N-acetyl-beta-muramate + ATP + H2O = N-acetyl-D-muramate 6-phosphate + ADP + H(+) [RHEA:24952]
